Coenzyme A biosynthesis in Mycolicibacterium austroafricanum

Class: Cofactor biosynthesis. Proteins placed by automatic annotation (unreviewed entries).

Sub-pathway: CoA from (R)-pantothenate
Step 1 of 5: pantothenate kinase (EC 2.7.1.33). Genes: coaX (AELLOGFF_00336, A0A5S9MX78), coaA (AELLOGFF_01573, A0A5S9R8B9)
  (R)-pantothenate + ATP = (R)-4'-phosphopantothenate + ADP + H(+) [RHEA:16373]
Step 3 of 5: phosphopantothenoylcysteine decarboxylase (EC 4.1.1.36); phosphopantothenate--cysteine ligase (CTP) (EC 6.3.2.5). Genes: coaBC (AELLOGFF_06029, A0A5S9R8B8)
  N-[(R)-4-phosphopantothenoyl]-L-cysteine + H(+) = (R)-4'-phosphopantetheine + CO2 [RHEA:16793]
  (R)-4'-phosphopantothenate + L-cysteine + CTP = N-[(R)-4-phosphopantothenoyl]-L-cysteine + CMP + diphosphate + H(+) [RHEA:19397]
Step 4 of 5: pantetheine-phosphate adenylyltransferase (EC 2.7.7.3). Genes: coaD (AELLOGFF_05964, A0A5S9R7R9)
  (R)-4'-phosphopantetheine + ATP + H(+) = 3'-dephospho-CoA + diphosphate [RHEA:19801]
Step 5 of 5: dephospho-CoA kinase (EC 2.7.1.24). Genes: coaE (AELLOGFF_04671, A0A5S9QWZ6)
  3'-dephospho-CoA + ATP = ADP + CoA + H(+) [RHEA:18245]
